DTDP-L-rhamnose biosynthesis in Pedobacter duraquae

Class: Carbohydrate biosynthesis. Proteins placed by automatic annotation (unreviewed entries).

Member: dTDP-4-dehydrorhamnose 3,5-epimerase (EC 5.1.3.13). Genes: CLV32_2675 (A0A4R6II03)
  dTDP-4-dehydro-6-deoxy-alpha-D-glucose = dTDP-4-dehydro-beta-L-rhamnose [RHEA:16969]
Member: dTDP-4-dehydrorhamnose reductase (EC 1.1.1.133). Genes: CLV32_4657 (A0A4R6IDQ4), CLV32_2189 (A0A4R6IM24)
  dTDP-beta-L-rhamnose + NADP(+) = dTDP-4-dehydro-beta-L-rhamnose + NADPH + H(+) [RHEA:21796]
